Aminobenzoate degradation in unclassified Prevotella (metagenomic species pangenome msp_0081)
Subsystem of Gut microbiome atlas model msp_0081, a genome-scale metabolic model of unclassified Prevotella (metagenomic species pangenome msp_0081). It holds 3 reactions.
The model file names no subsystems; reactions are grouped by the subsystem or pathway that their identifiers have in BiGG, VMH, KEGG or MetaCyc, so a group may be only a fragment of its pathway.

- H2O + 4-Nitrophenyl phosphate → Phosphate + H+ + PNP in the cytosol. 4-Nitrophenyl phosphate phosphohydrolase (EC 3.1.3.1, 3.1.3.2, 3.1.3.41), no gene assigned.
- H2O + Benzamide → NH3 + Benzoate in the cytosol. Acylamide aminohydrolase (EC 3.5.1.4), no gene assigned.
- Acetyl-CoA + 3-Hydroxy-5-oxohexanoate ⇌ Acetate + 3-Hydroxy-5-oxohexanoyl-CoA in the cytosol. 3-hydroxy-5-oxohexanoyl-CoA:acetate CoA-transferase (EC 2.8.3.8), no gene assigned.